L-threonine degradation via propanoate pathway in Clostridium pasteurianum BC1

Class: Amino-acid degradation. Proteins placed by automatic annotation (unreviewed entries).

Sub-pathway: propanoate from L-threonine
Step 1 of 4: threonine ammonia-lyase (EC 4.3.1.19). Genes: Clopa_1662 (R4K0H7)
  L-threonine = 2-oxobutanoate + NH4(+) [RHEA:22108]
